A KEGG organism pathway
Organism: Pseudomonas tussilaginis (Prokaryotes > Bacteria > other Gammaproteobacteria > Pseudomonas)
The steps and any description are KEGG's general ones. This genome's genes are matched to them by orthology.
Only part of this genome's gene assignments is listed here.

Reactions
  Hydrogen selenide => Selenophosphoric acid. ATP + Hydrogen selenide + H2O <=> AMP + Selenophosphoric acid + Orthophosphate (R03595, EC 2.7.9.3). Catalysed by selenide, water dikinase: selD (QC631_020905).
  Selenate => Adenylyl selenate. ATP + Selenate <=> Diphosphate + Adenylyl selenate (R04929, EC 2.7.7.4). Catalysed by bifunctional enzyme CysN/CysC: cysN (QC631_003845); sulfate adenylyltransferase subunit 2: cysD (QC631_003840).
  Selenohomocysteine => L-Selenomethionine. Selenohomocysteine + 5-Methyltetrahydropteroyltri-L-glutamate <=> L-Selenomethionine + Tetrahydropteroyltri-L-glutamate (R09365, EC 2.1.1.14). Catalysed by 5-methyltetrahydropteroyltriglutamate--homocysteine methyltransferase: metE (QC631_015100).

Name of this pathway: Selenocompound metabolism - Pseudomonas tussilaginis
KEGG pathway ptus00450
Class: Metabolism > Metabolism of other amino acids
